L-phenylalanine biosynthesis in Quadrisphaera granulorum

Class: Amino-acid biosynthesis. Proteins placed by automatic annotation (unreviewed entries).

Sub-pathway: phenylpyruvate from prephenate
Step 1 of 1: prephenate dehydratase (EC 4.2.1.51). Genes: pheA (BXY45_10270, A0A316AZQ0)
  prephenate + H(+) = 3-phenylpyruvate + CO2 + H2O [RHEA:21648]
